One subsystem of EMBL GEMs Saccharothrix espanaensis DSM 44229 type strain DSM 44229, a genome-scale metabolic model of Saccharothrix espanaensis DSM 44229 type strain DSM 44229: 7 reactions and 3 genes.
The model file names no subsystems; reactions are grouped by the subsystem or pathway that their identifiers have in BiGG, VMH, KEGG or MetaCyc, so a group may be only a fragment of its pathway.

1. Murein D,D-carboxypeptidase (murein5p3p) (periplasm), EC 3.4.16.4
   H2O + Two linked disacharide pentapeptide and tripeptide murein units (uncrosslinked, middle of chain) => D-Alanine + Two linked disacharide tetrapeptide and tripeptide murein units (uncrosslinked, middle of chain)  (periplasm)
   Genes: WP_015097790.1

2. Murein polymerizing transglycosylase
   2 Undecaprenyl-diphospho-N-acetylmuramoyl-(N-acetylglucosamine)-L-ala-D-glu-meso-2,6-diaminopimeloyl-D-ala-D-ala [cytosol] => 2 H+ [cytosol] + 2 Undecaprenyl diphosphate [cytosol] + Two linked disacharide pentapeptide murein units (uncrosslinked, middle of chain) [periplasm]
   Genes: WP_015103554.1

3. Murein crosslinking transpeptidase 1A:(A2pm->D-ala) (periplasm)
   Two linked disacharide pentapeptide murein units (uncrosslinked, middle of chain) => D-Alanine + Two disacharide linked murein units, pentapeptide crosslinked tetrapeptide (A2pm->D-ala) (middle of chain)  (periplasm)
   Genes: WP_015097472.1

4. Murein D,D-carboxypeptidase (murein5px4p) (periplasm), EC 3.4.16.4
   H2O + Two disacharide linked murein units, pentapeptide crosslinked tetrapeptide (A2pm->D-ala) (middle of chain) => D-Alanine + Two disacharide linked murein units, tetrapeptide corsslinked tetrapeptide (A2pm->D-ala) (middle of chain)  (periplasm)
   Genes: WP_015097790.1

5. Murein crosslinking transpeptidase 1B:(A2pm->A2pm) (periplasm)
   Two linked disacharide pentapeptide murein units (uncrosslinked, middle of chain) => D-Alanyl-D-alanine + Two disacharide linked murein units, pentapeptide corsslinked tripeptide (A2pm->A2pm) (middle of chain)  (periplasm)
   Genes: WP_015097472.1

6. Murein D,D-carboxypeptidase (murein5p5p) (periplasm), EC 3.4.16.4
   H2O + Two linked disacharide pentapeptide murein units (uncrosslinked, middle of chain) => D-Alanine + Two linked disacharide pentapeptide and tetrapeptide murein units (uncrosslinked, middle of chain)  (periplasm)
   Genes: WP_015097790.1

7. Murein D,D-carboxypeptidase (murein5p4p) (periplasm), EC 3.4.16.4
   H2O + Two linked disacharide pentapeptide and tetrapeptide murein units (uncrosslinked, middle of chain) => D-Alanine + Two linked disacharide tetrapeptide murein units (uncrosslinked, middle of chain)  (periplasm)
   Genes: WP_015097790.1

Subsystem: Murein Biosynthesis